Organism: Rhizobium grahamii. Proteins placed by automatic annotation (unreviewed entries).

Sub-pathway: (R,R)-butane-2,3-diol from pyruvate
Step 2 of 3: acetolactate decarboxylase (EC 4.1.1.5). Genes: budA (FZ934_25675, A0A5Q0CH91)
  (2S)-2-acetolactate + H(+) = (R)-acetoin + CO2 [RHEA:21580]

Pathway: (R,R)-butane-2,3-diol biosynthesis (polyol metabolism) in Rhizobium grahamii.
